Organism: Mus musculus (translated from human by orthology)
Evidence: text mining, prediction, high-throughput screens or automatic expansion of pathway diagrams; not curated as such by hand

Text-mined or predicted regulation:
1. Phosphorylation at Tyr410 by Btk [PhosphoNetworks]

Target: Slc4a1ap
Identifier: E9Q585